7-cyano-7-deazaguanine biosynthesis in Paenibacillus algorifonticola

Class: Purine metabolism. Proteins placed by automatic annotation (unreviewed entries).

Member: 6-carboxytetrahydropterin synthase (EC 4.1.2.50). Genes: SAMN04487969_13745 (A0A1I2IJW6)
  7,8-dihydroneopterin 3'-triphosphate + H2O = 6-carboxy-5,6,7,8-tetrahydropterin + triphosphate + acetaldehyde + 2 H(+) [RHEA:27966]
Member: 7-carboxy-7-deazaguanine synthase (EC 4.3.99.3). Genes: queE (SAMN04487969_13746, A0A1I2IK03)
  6-carboxy-5,6,7,8-tetrahydropterin + H(+) = 7-carboxy-7-carbaguanine + NH4(+) [RHEA:27974]
Member: 7-cyano-7-deazaguanine synthase (EC 6.3.4.20). Genes: queC (SAMN04487969_13744, A0A1I2IQ13)
  7-carboxy-7-carbaguanine + NH4(+) + 2 ATP = 7-cyano-7-carbaguanine + 2 AMP + 2 diphosphate + 2 H(+) [RHEA:27982]
